Glyoxylate and dicarboxylate metabolism - Thermacetogenium phaeum
KEGG pathway tpz00630
Organism: Thermacetogenium phaeum (Prokaryotes > Bacteria > Clostridia > Thermacetogenium)
Genes are placed on KEGG's reference pathway by orthology. The organism may not use every step.
Class: Metabolism > Carbohydrate metabolism

Reactions:
- 2-Phosphoglycolate => Glycolate. 2-Phosphoglycolate + H2O <=> Glycolate + Orthophosphate (R01334, EC 3.1.3.18). Catalysed by phosphoglycolate phosphatase: Tph_c05900.
- Glycolate + Oxygen <=> Glyoxylate + Hydrogen peroxide (R00475, EC 1.1.3.15). Catalysed by glycolate dehydrogenase FAD-linked subunit: glcD2 (Tph_c19590), glcD1 (Tph_c10350); glycolate dehydrogenase iron-sulfur subunit: glcF (Tph_c10360).
- Glycine => L-Serine. 5,10-Methylenetetrahydrofolate + Glycine + H2O <=> Tetrahydrofolate + L-Serine (R00945, EC 2.1.2.1). Catalysed by glycine hydroxymethyltransferase: glyA2 (Tph_c27490), glyA1 (Tph_c27020).
- Glycine => Ammonia. Glycine + Tetrahydrofolate + NAD+ <=> 5,10-Methylenetetrahydrofolate + Ammonia + CO2 + NADH + H+ (R01221, EC 1.4.1.27). Catalysed by glycine cleavage system P protein (glycine dehydrogenase) subunit 1: gcvPA (Tph_c17200); glycine cleavage system P protein (glycine dehydrogenase) subunit 2: gcvPB (Tph_c17190); dihydrolipoyl dehydrogenase: lpd (Tph_c17180); glycine cleavage system T protein (aminomethyltransferase): gcvT (Tph_c17220); glycine cleavage system H protein: gcvH2 (Tph_c19550), gcvH3 (Tph_c19600), gcvH1 (Tph_c17210).
- L-Glutamate => L-threo-3-Methylaspartate. L-threo-3-Methylaspartate <=> L-Glutamate (R00262, EC 5.4.99.1). Catalysed by methylaspartate mutase sigma subunit: mamA (Tph_c20280); methylaspartate mutase epsilon subunit: glmE (Tph_c20260).
- L-threo-3-Methylaspartate => Mesaconate. L-threo-3-Methylaspartate <=> Mesaconate + Ammonia (R03696, EC 4.3.1.2). Catalysed by methylaspartate ammonia-lyase: Tph_c20250.
- Formate <=> CO2. Formate + NAD+ <=> H+ + CO2 + NADH (R00519, EC 1.17.1.9). Catalysed by formate dehydrogenase major subunit: Tph_c21680, fdhA1 (Tph_c15400), fdhA2 (Tph_c15410), nuoG2 (Tph_c08060), fdhA3 (Tph_c18420); formate dehydrogenase iron-sulfur subunit: fdxH (Tph_c15390); formate dehydrogenase subunit gamma: Tph_c15380.
- Glycolate => Glyoxylate. Glycolate + Acceptor <=> Glyoxylate + Reduced acceptor (R00476, EC 1.1.99.14). Catalysed by glycolate dehydrogenase FAD-linked subunit: glcD2, glcD1; glycolate dehydrogenase iron-sulfur subunit: glcF.
- L-Glutamate => L-Glutamine. ATP + L-Glutamate + Ammonia <=> ADP + Orthophosphate + L-Glutamine (R00253, EC 6.3.1.2). Catalysed by glutamine synthetase: glnA3 (Tph_c12980), glnA4 (Tph_c12990), glnA1 (Tph_c08620).

Compounds on the reference map, across all species:
Oxygen; CO2; Ammonia; Pyruvate; Acetyl-CoA; L-Glutamate; 2-Oxoglutarate; Hydrogen peroxide; Acetate; Oxaloacetate; Glycine; Succinate; Glyoxylate; Formate; L-Glutamine; L-Serine; Succinyl-CoA; Propanoyl-CoA; Glycerone phosphate; Butanoyl-CoA; (S)-Malate; Citrate; Glycolate; Hydroxypyruvate; 3-Phospho-D-glycerate; Oxalate; D-Glycerate; Glycolaldehyde; Isocitrate; Oxalyl-CoA; Acetoacetyl-CoA; cis-Aconitate; meso-Tartaric acid; 2-Phospho-D-glycerate; (S)-Methylmalonyl-CoA; Formyl-CoA; Crotonoyl-CoA; Pentanoyl-CoA; (R,R)-Tartaric acid; Dihydroxyfumarate; 2-Phosphoglycolate; 4-Hydroxy-2-oxoglutarate; 2-Hydroxy-3-oxopropanoate; D-Ribulose 1,5-bisphosphate; (R)-Methylmalonyl-CoA; Ethylene glycol; Mesaconate; 3-Ethylmalate; 3-Oxalomalate; 3-Propylmalate; Formyl phosphate; 2-Hydroxy-3-oxoadipate; 2-Hydroxy-3-oxosuccinate; trans-2,3-Epoxysuccinate; (R)-3-Hydroxybutanoyl-CoA; L-threo-3-Methylaspartate; L-Malyl-CoA; L-erythro-3-Methylmalyl-CoA; 2-Methylfumaryl-CoA; N-Formylderivatives; (2S)-Ethylmalonyl-CoA; (2S)-Methylsuccinyl-CoA; (2R)-Ethylmalonyl-CoA; D-Ribulose 1-phosphate

Modules complete in this genome:
- Glycine cleavage system (M00621)

Related pathways:
- Glycolysis / Gluconeogenesis; Citrate cycle (TCA cycle); Pentose phosphate pathway; Ascorbate and aldarate metabolism; Fatty acid degradation; Purine metabolism; Alanine, aspartate and glutamate metabolism; Glycine, serine and threonine metabolism; Pyruvate metabolism; Vitamin B6 metabolism; Nitrogen metabolism
